Organism: Drosophila melanogaster
Source: FlyCyc (gene list; steps from MetaCyc) (computationally predicted pathway/genome database)
The source copy stores no step order; order and directions below are inferred from shared metabolites.

Steps:
1. an N-acyl-sphingosylphosphorylcholine + H2O => an N-acylsphingosine + phosphocholine + H+ (EC 3.1.4.12)
   follows step 2
2. an N-acylsphingosine + a phosphatidylcholine => an N-acyl-sphingosylphosphorylcholine + a 1,2-diacyl-sn-glycerol (EC 2.7.8.27)
3. an N-acyl-sphingosylphosphorylcholine + H2O => a fatty acid + sphingosyl-phosphocholine (EC 3.5.1.109)

Genes (4): CG3376, CG15534, aSMase, CG15533

Pathway name: sphingomyelin metabolism

Identifier: PWY3DJ-11281
Pathway class: Fatty Acid and Lipid Biosynthesis
Part of: sphingolipid biosynthesis (mammals)
Expected taxonomic range: Eukaryota; Bacteria
